(R)-pantothenate biosynthesis in Sporothrix brasiliensis 5110

Class: Cofactor biosynthesis. Proteins placed by automatic annotation (unreviewed entries).

Sub-pathway: (R)-pantoate from 3-methyl-2-oxobutanoate
Step 1 of 2: 3-methyl-2-oxobutanoate hydroxymethyltransferase (EC 2.1.2.11). Genes: SPBR_07473 (A0A0C2FDR1)
  (6R)-5,10-methylene-5,6,7,8-tetrahydrofolate + 3-methyl-2-oxobutanoate + H2O = 2-dehydropantoate + (6S)-5,6,7,8-tetrahydrofolate [RHEA:11824]

Sub-pathway: (R)-pantothenate from (R)-pantoate and beta-alanine
Step 1 of 1: pantoate--beta-alanine ligase (AMP-forming) (EC 6.3.2.1). Genes: SPBR_02827 (A0A0C2F0J6)
  (R)-pantoate + beta-alanine + ATP = (R)-pantothenate + AMP + diphosphate + H(+) [RHEA:10912]
